# Multi-process regulation > G-protein-dependent signalling > heterotrimeric G-protein complex > component gamma

Organism: Setaria italica
Source: MapMan bin assignment (PLAZA 5.0)

Genes assigned to this bin (5):
Seita.1G093100, Seita.9G162300, Seita.2G219800, Seita.6G171500, Seita.9G369300

Identifier: 27.9.2.4
Parent bin: Multi-process regulation > G-protein-dependent signalling > heterotrimeric G-protein complex
